A KEGG organism pathway
Organism: Tatumella citrea (Prokaryotes > Bacteria > Enterobacteria > Tatumella)
Derived from the reference map by orthology, which does not show that the pathway is active here.

## Reactions
- Acrylamide => Acrylic acid. Acrylic acid + Ammonia <=> Acrylamide + H2O (R05551, EC 3.5.1.4). Catalysed by amidase: A7K98_02155, A7K98_07190, A7K98_18650.
- 2-Phenylacetamide => Phenylacetic acid. 2-Phenylacetamide + H2O <=> Phenylacetic acid + Ammonia (R02540, EC 3.5.1.4). Catalysed by amidase: A7K98_02155, A7K98_07190, A7K98_18650.
- Phenylacetonitrile => Phenylacetic acid. Phenylacetonitrile + 2 H2O <=> Phenylacetic acid + Ammonia (R07855, EC 3.5.5.1). Catalysed by nitrilase: A7K98_09695, A7K98_12340.

## Compounds on the reference map, across all species
Fumarate; Acetoacetate; (S)-Lactate; Acrylic acid; Homogentisate; 2-Hydroxy-2,4-pentadienoate; Phenylacetaldehyde; Lactoyl-CoA; Propenoyl-CoA; 4-Maleylacetoacetate; 4-Fumarylacetoacetate; Acrylamide; Acrylonitrile; 2-Phenylacetamide; 3-Hydroxyphenylacetate; 2-Hydroxyphenylacetate; Styrene; Styrene-cis-2,3-dihydrodiol; 3-Vinylcatechol; Phenylacetic acid; 2-Hydroxy-6-oxoocta-2,4,7-trienoate; Phenylacetonitrile; (Z)-Phenylacetaldehyde oxime; (S)-2-Phenyloxirane

Name of this pathway: Styrene degradation - Tatumella citrea
KEGG pathway tci00643
Class: Metabolism > Xenobiotics biodegradation and metabolism

## Related pathways
- Citrate cycle (TCA cycle); Phenylalanine metabolism; Benzoate degradation; Pyruvate metabolism; Propanoate metabolism
